One subsystem of EMBL GEMs Enterococcus italicus DSM 15952, a genome-scale metabolic model of Enterococcus italicus DSM 15952: 7 reactions and 6 genes.
The model file names no subsystems; reactions are grouped by the subsystem or pathway that their identifiers have in BiGG, VMH, KEGG or MetaCyc, so a group may be only a fragment of its pathway.

reaction | equation | compartment | EC | gene rule | PMID
Methylglyoxal synthase | Dihydroxyacetone phosphate -> Methylglyoxal + Phosphate | cytosol | 4.2.3.3 | WP_007207134.1 (can also be spontaneous) | -
Aldose reductase (methylglyoxal) | H+ + Methylglyoxal + NADPH -> Acetol + NADP+ | cytosol | 1.1.1.- | WP_007207937.1 or NE257_RS09275 | -
D-Lactaldehyde:NAD+ 1-oxidoreductase | H+ + Methylglyoxal + NADH -> D-Lactaldehyde + NAD+ | cytosol | 1.1.1.79 | WP_007208474.1 | -
Lacaldehyde reductase (R-propane-1,2-diol forming) | H+ + D-Lactaldehyde + NADH <-> (R)-Propane-1,2-diol + NAD+ | cytosol | 1.1.1.77 | - | -
L-Lactaldehyde:NADP+ 1-oxidoreductase | H+ + Methylglyoxal + NADPH -> L-Lactaldehyde + NADP+ | cytosol | 1.2.1.49 | - | -
Lactoylglutathione lyase | Reduced glutathione + Methylglyoxal -> (R)-S-Lactoylglutathione | cytosol | 4.4.1.5 | gloA | -
Hydroxyacylglutathione hydrolase | H2O + (R)-S-Lactoylglutathione -> Reduced glutathione + H+ + D-Lactate | cytosol | 3.1.2.6 | WP_007208456.1 | -

Subsystem: Methylglyoxal Metabolism